Galactose metabolism in Penicillium antarcticum

Class: Carbohydrate metabolism. Proteins placed by automatic annotation (unreviewed entries).

Member: UDP-glucose--hexose-1-phosphate uridylyltransferase (EC 2.7.7.12). Genes: PENANT_c040G07178 (A0A1V6PTI8)
  alpha-D-galactose 1-phosphate + UDP-alpha-D-glucose = alpha-D-glucose 1-phosphate + UDP-alpha-D-galactose [RHEA:13989]
Member: UDP-glucose 4-epimerase (EC 5.1.3.2). Genes: PENANT_c007G07153 (A0A1V6QC79)
  UDP-alpha-D-glucose = UDP-alpha-D-galactose [RHEA:22168]
